Organism: Saccharomonospora marina XMU15. Proteins placed by automatic annotation (unreviewed entries).

Member: 5-amino-6-(D-ribitylamino)uracil--L-tyrosine 4-hydroxyphenyl transferase (EC 2.5.1.147); 7,8-didemethyl-8-hydroxy-5-deazariboflavin synthase (EC 4.3.1.32). Genes: SacmaDRAFT_0820 (H5X885)
  5-amino-6-(D-ribitylamino)uracil + L-tyrosine + S-adenosyl-L-methionine = 5-amino-5-(4-hydroxybenzyl)-6-(D-ribitylimino)-5,6-dihydrouracil + 2-iminoacetate + 5'-deoxyadenosine + L-methionine + H(+) [RHEA:55200]
  5-amino-5-(4-hydroxybenzyl)-6-(D-ribitylimino)-5,6-dihydrouracil + S-adenosyl-L-methionine = 7,8-didemethyl-8-hydroxy-5-deazariboflavin + 5'-deoxyadenosine + L-methionine + NH4(+) + H(+) [RHEA:55204]

Pathway: coenzyme F0 biosynthesis (cofactor biosynthesis) in Saccharomonospora marina XMU15.
